Cryptococcus neoformans var. grubii H99 (sysyboom/iCNG99): Fatty acid metabolism
Organism: Cryptococcus neoformans
4 reactions.

1. 3-Oxostearoyl-[acp]+NADPH+H+<=>(R)-3-Hydroxyoctadecanoyl-[acp]+NADP+ (R07763_c), EC 1.1.1.100
   NADPH + H+ + 3-Oxostearoyl-[acp] ⇌ NADP+ + (3R)-3-Hydroxyoctadecanoyl-[acyl-carrier protein]  (cytoplasm)
   Note: biomassgapfill

2. (R)-3-Hydroxyoctadecanoyl-[acp]<=>(2E)-Octadecenoyl-[acp]+H2O (R07764_c), EC 4.2.1.59
   (3R)-3-Hydroxyoctadecanoyl-[acyl-carrier protein] ⇌ H2O + (2E)-Octadecenoyl-[acp]  (cytoplasm)
   Note: biomassgapfill

3. (2E)-Octadecenoyl-[acp]+NADH+H+<=>Octadecanoyl-[acyl-carrierprotein]+NAD+ (R07765_c), EC 1.3.1.9
   NADH + H+ + (2E)-Octadecenoyl-[acp] → Octadecanoyl-[acyl-carrier protein] + NAD+  (cytoplasm)
   Note: biomassgapfill

4. Octadecanoyl-[acyl-carrierprotein]+2Reducedferredoxin+Oxygen+2H+<=>Oleoyl-[acyl-carrierprotein]+2Oxidizedferredoxin+2H2O (R03370_c), EC 1.14.19.2
   2 Reduced ferredoxin + Oxygen + Octadecanoyl-[acyl-carrier protein] → 2 Oxidized ferredoxin + Oleoyl-[acyl-carrier protein] + 2 H2O  (cytoplasm)
   Note: biomassgapfill